Gap junction - Chaetura pelagica (chimney swift)
KEGG pathway cpea04540
Organism: Chaetura pelagica (chimney swift) (Eukaryotes > Animals > Birds > other Neoaves)
Derived from the reference map by orthology, which does not show that the pathway is active here.
Class: Cellular Processes > Cellular community - eukaryotes

[Interactions and regulation (reference wiring, genes placed by orthology)]
- LPAR1 is linked to 1-Acyl-sn-glycerol 3-phosphate (relation type not given).
- LPAR1 activates GNAI2/GNAI1/104394603 [GNAI].
- GNAI2/GNAI1/104394603 [GNAI] activates HRAS/KRAS/NRAS.
- HRAS/KRAS/NRAS activates RAF1.
- RAF1 activates MAP2K1/104391569 [MAP2K2].
- MAP2K1/104391569 [MAP2K2] activates MAPK1.
- MAPK1 inhibits GJA1/GJD2 by phosphorylation.
- GJA1/GJD2 binds GJA1/GJD2 and TJP1.
- GJA1 binds GJA1.
- EGF group (EGF, PDGFA, PDGFB, PDGFD, PDGFC) activates EGFR/PDGFRA/PDGFRB.
- EGFR/PDGFRA/PDGFRB activates GRB2 and SRC.
- GRB2 activates SOS2/SOS1.
- SOS2/SOS1 activates HRAS/KRAS/NRAS.
- SRC activates MAP3K2.
- SRC acts indirectly on GJA1/GJD2.
- MAP3K2 activates MAP2K5.
- CSNK1D activates GJA1 by phosphorylation.
- GJA1 binds TUBAL3 group (TUBAL3, TUBA8, 104395057 [TUBA], 104390488 [TUBA], 104387340 [TUBA], 104387341 [TUBA], 104384807 [TUBA], 104398074 [TUBA], 104393492 [TUBA]) and TUBB1 group (TUBB1, TUBB6, 104394219 [TUBB], 104385812 [TUBB], 104391590 [TUBB], 104398356 [TUBB]).
- ADRB1 is linked to L-Noradrenaline (relation type not given).
- ADRB1 activates GNAS.
- GNAS activates ADCY1 group (ADCY1, ADCY2, ADCY3, ADCY5, ADCY7, ADCY8, ADCY9).
- ADCY1 group is linked to PRKACB via 3',5'-Cyclic AMP.
- PRKACB acts indirectly on GJA1/GJD2.
- CDK1 inhibits GJA1/GJD2 by phosphorylation.
- DRD1 is linked to Dopamine (relation type not given).
- DRD1 activates GNAS.
- DRD2 is linked to Dopamine (relation type not given).
- DRD2 activates GNAI2/GNAI1/104394603 [GNAI].
- GNAI2/GNAI1/104394603 [GNAI] inhibits ADCY1 group.
- HTR2B/HTR2A/HTR2C is linked to Serotonin (relation type not given).
- HTR2B/HTR2A/HTR2C activates GNA11/104395233 [GNAQ]/104395825 [GNAQ].
- GNA11/104395233 [GNAQ]/104395825 [GNAQ] activates PLCB2/PLCB4/PLCB1.
- PLCB2/PLCB4/PLCB1 is linked to PRKCA/PRKCB via Diacylglycerol.
- PLCB2/PLCB4/PLCB1 is linked to ITPR1/ITPR2/ITPR3 via D-myo-Inositol 1,4,5-trisphosphate.
- PRKCA/PRKCB acts indirectly on GJA1/GJD2.
- ITPR1/ITPR2/ITPR3 is linked to PRKCA/PRKCB via Calcium cation.
- GRM1/104394782 [GRM5] is linked to L-Glutamate (relation type not given).
- GRM1/104394782 [GRM5] activates GNA11/104395233 [GNAQ]/104395825 [GNAQ].
- GUCY1A2 group (GUCY1A2, GUCY1A1, GUCY1B1, 104392244 [GUCY1B]) is linked to PRKG1 via 3',5'-Cyclic GMP.
- GUCY1A2 group is linked to Nitric oxide (relation type not given).
- PRKG1 acts indirectly on GJA1/GJD2.

[Genes]
- GJA1 (104390022): gap junction alpha-1 protein [K07372]
- GJD2 (104397701): gap junction delta-2 protein [K07373]
- LPAR1 (104393410): lysophosphatidic acid receptor 1 [K04289]
- 104394603: guanine nucleotide-binding protein G(k) subunit alpha-like [K04630]
- GNAI2 (104387109): guanine nucleotide-binding protein G(i) subunit alpha-2 [K04630]
- GNAI1 (104392396): guanine nucleotide-binding protein G(i) subunit alpha-1 [K04630]
- PDGFA (104393744): platelet-derived growth factor subunit A isoform X1 [K04359]
- PDGFB (104396508): platelet-derived growth factor subunit B [K17386]
- PDGFD (104390276): platelet-derived growth factor D [K05450]
- PDGFC (104387270): platelet-derived growth factor C [K05450]
- EGF (104394485): pro-epidermal growth factor [K04357]
- PDGFRA (104393038): platelet-derived growth factor receptor alpha [K04363; EC 2.7.10.1]
- PDGFRB (104392712): platelet-derived growth factor receptor beta [K05089; EC 2.7.10.1]
- EGFR (104393487): LOW QUALITY PROTEIN: epidermal growth factor receptor [K04361; EC 2.7.10.1]
- GRB2 (104393177): growth factor receptor-bound protein 2 isoform X1 [K04364]
- SOS2 (104394717): son of sevenless homolog 2 [K03099]
- SOS1 (104398553): son of sevenless homolog 1 [K03099]
- HRAS (104387643): GTPase HRas [K02833]
- KRAS (104386764): GTPase KRas isoform X1 [K07827]
- NRAS (104392909): GTPase NRas [K07828]
- RAF1 (104398706): RAF proto-oncogene serine/threonine-protein kinase isoform X1 [K04366; EC 2.7.11.1]
- MAP2K1 (104386653): dual specificity mitogen-activated protein kinase kinase 1 [K04368; EC 2.7.12.2]
- 104391569: dual specificity mitogen-activated protein kinase kinase 2-like [K04369; EC 2.7.12.2]
- MAPK1 (104388745): mitogen-activated protein kinase 1 [K04371; EC 2.7.11.24]
- SRC (104389754): LOW QUALITY PROTEIN: proto-oncogene tyrosine-protein kinase Src [K05704; EC 2.7.10.2]
- MAP3K2 (104387320): mitogen-activated protein kinase kinase kinase 2 [K04420; EC 2.7.11.25]
- MAP2K5 (104386650): dual specificity mitogen-activated protein kinase kinase 5 isoform X1 [K04463; EC 2.7.12.2]
- 104395057: tubulin alpha-3 chain [K07374]
- 104390488: tubulin alpha-8 chain [K07374]
- TUBAL3 (104391080): tubulin alpha chain-like 3 [K07374]
- 104387340: tubulin alpha-5 chain [K07374]
- 104387341: tubulin alpha-5 chain-like [K07374]
- 104384807: tubulin alpha-8 chain-like [K07374]
- 104398074: tubulin alpha-1C chain [K07374]
- TUBA8 (104393433): tubulin alpha-8 chain [K07374]
- 104393492: tubulin alpha-4 chain-like [K07374]
- 104394219: tubulin beta-7 chain [K07375]
- TUBB1 (104389608): tubulin beta-1 chain [K07375]
- 104385812: tubulin beta chain [K07375]
- 104391590: tubulin beta chain [K07375]
- TUBB6 (104396963): tubulin beta-6 chain [K07375]
- 104398356: tubulin beta-3 chain [K07375]
- CSNK1D (104398529): casein kinase I isoform delta isoform X1 [K08959; EC 2.7.11.1]
- CDK1 (104386261): cyclin-dependent kinase 1 isoform X1 [K02087; EC 2.7.11.22, 2.7.11.23]
- TJP1 (104385891): tight junction protein ZO-1 [K05701]
- ADRB1 (104397920): LOW QUALITY PROTEIN: beta-1 adrenergic receptor [K04141]
- DRD1 (104392563): D(1A) dopamine receptor [K04144]
- GNAS (104389610): guanine nucleotide-binding protein G(s) subunit alpha isoform X1 [K04632]
- DRD2 (104398738): D(2) dopamine receptor isoform X1 [K04145]
- ADCY1 (104392180): LOW QUALITY PROTEIN: adenylate cyclase type 1 [K08041; EC 4.6.1.1]
- ADCY2 (104398276): adenylate cyclase type 2 [K08042; EC 4.6.1.1]
- ADCY3 (104392793): adenylate cyclase type 3 [K08043; EC 4.6.1.1]
- ADCY5 (104387452): LOW QUALITY PROTEIN: adenylate cyclase type 5 [K08045; EC 4.6.1.1]
- ADCY7 (104388571): adenylate cyclase type 7 [K08047; EC 4.6.1.1]
- ADCY8 (104392847): adenylate cyclase type 8 [K08048; EC 4.6.1.1]
- ADCY9 (104386813): adenylate cyclase type 9 [K08049; EC 4.6.1.1]
- PRKACB (104396726): cAMP-dependent protein kinase catalytic subunit beta isoform X1 [K04345; EC 2.7.11.11]
- HTR2B (104390572): 5-hydroxytryptamine receptor 2B [K04157]
- HTR2A (104391520): 5-hydroxytryptamine receptor 2A [K04157]
- HTR2C (104388223): 5-hydroxytryptamine receptor 2C isoform X1 [K04157]
- GRM1 (104390781): metabotropic glutamate receptor 1 isoform X1 [K04603]
- 104394782: metabotropic glutamate receptor 5-like [K04604]
- GNA11 (104397500): guanine nucleotide-binding protein subunit alpha-11 isoform X1 [K04635]
- 104395233: guanine nucleotide-binding protein G(q) subunit alpha [K04634]
- 104395825: guanine nucleotide-binding protein G(q) subunit alpha-like [K04634]
- PLCB2 (104385132): 1-phosphatidylinositol 4,5-bisphosphate phosphodiesterase beta-2 [K05858; EC 3.1.4.11]
- PLCB4 (104397182): 1-phosphatidylinositol 4,5-bisphosphate phosphodiesterase beta-4 isoform X1 [K05858; EC 3.1.4.11]
- PLCB1 (104397210): 1-phosphatidylinositol 4,5-bisphosphate phosphodiesterase beta-1 [K05858; EC 3.1.4.11]
- ITPR1 (104393852): inositol 1,4,5-trisphosphate receptor type 1 [K04958]
- ITPR2 (104394556): inositol 1,4,5-trisphosphate receptor type 2 [K04959]
- ITPR3 (104397170): LOW QUALITY PROTEIN: inositol 1,4,5-trisphosphate receptor type 3 [K04960]
- PRKCA (104393313): protein kinase C alpha type [K02677; EC 2.7.11.13]
- PRKCB (104393133): LOW QUALITY PROTEIN: protein kinase C beta type [K19662; EC 2.7.11.13]
- GUCY1A2 (104390313): guanylate cyclase soluble subunit alpha-2 [K12318; EC 4.6.1.2]
- GUCY1A1 (104387202): guanylate cyclase soluble subunit alpha-3 [K12318; EC 4.6.1.2]
- GUCY1B1 (104387203): LOW QUALITY PROTEIN: guanylate cyclase soluble subunit beta-1 [K12319; EC 4.6.1.2]
- 104392244: guanylate cyclase soluble subunit beta-2-like [K12319; EC 4.6.1.2]
- PRKG1 (104397761): cGMP-dependent protein kinase 1 [K07376; EC 2.7.11.12]
